# INSL3
Organism: Macaca mulatta

Receptors in cell-cell communication lists:
- RXFP1: listed by ConnectomeDB2025; inferred from the human pair; PMID 16411781
- RXFP2: listed by ConnectomeDB2025; inferred from the human pair; PMID 12114498, 15649866, 16411781, 20560146
- RXFP3: listed by ConnectomeDB2025; inferred from the human pair; PMID 16411781